adenine and adenosine salvage VI

Organism: Vitis vinifera
Source: GrapeCyc enzyme list, placed on PMN pathways by enzyme name (computationally predicted pathway/genome database)

Reaction steps:
1. adenosine + ATP => H+ + AMP + ADP (EC 2.7.1.20; ADENOSINE-KINASE-RXN)
   enzyme: adenosine kinase, encoded by Vitvi13g00627, Vitvi13g04174, Vitvi06g01771

Genes (3): Vitvi13g00627, Vitvi13g04174, Vitvi06g01771

Identifier: PWY-6619
Pathway class: Adenine and Adenosine Salvage
Evidence in the reference record: computational

Summary (from the reference record of this pathway):
Adenosine nucleotides can be synthesized de novo. In that route AMP (AMP) is synthesized via inosine-5'-phosphate (IMP) and adenylo-succinate, which is converted to AMP by the action of adenylosuccinate lyase (see adenosine nucleotides de novo biosynthesis). Note that the free base adenine or the ribonucleoside adenosine are not produced via the de novo pathway. Many organisms can also recycle adenosine nucleotides by a combination of degradation and salvage pathways. The degradation pathways are responsible for the conversion of the nucleotides to the nucleoside (adenosine) and free base form (adenine), and further degradation to compounds that can be catabolized to basic building blocks (for example, see adenosine nucleotides degradation II). However, both adenosine and adenine can be salvaged by certain enzymes, and be converted back to nucleotide form. The enzyme adenosine kinase (EC 2.7.1.20) can phosphorylate adenosine directly to the mono-nucleotide AMP. The enzyme has been described in bacteria, yeast, plants and animals [PMID 5092557, 8577746, 11115893, 16511094, 17869216, 19329636]. Other routes from adenosine to AMP involve two steps, and are described in adenine and adenosine salvage I and adenine and adenosine salvage II. Either of these routes enables the organism to salvage the degradation products of adenosine nucleotides, and recycle them back to nucleotide form.
